MapMan bin: Protein translocation > chloroplast > thylakoid membrane Sec1 translocation system > component SecA1
Species: Brassica rapa
Database: MapMan bin assignment (PLAZA 5.0)
Identifier: 23.1.5.1
Parent bin: Protein translocation > chloroplast > thylakoid membrane Sec1 translocation system

Genes assigned to this bin (1):
- BraA03t12328Z
